EMBL GEMs Acetobacter aceti TMW2 1153: Methionine Metabolism
Organism: Acetobacter aceti TMW2 1153
11 reactions and 12 genes.
The model file names no subsystems; reactions are grouped by the subsystem or pathway that their identifiers have in BiGG, VMH, KEGG or MetaCyc, so a group may be only a fragment of its pathway.

1. Adenosylhomocysteinase, EC 3.3.1.1
   S-Adenosyl-L-homocysteine + H2O ⇌ Adenosine + L-Homocysteine  (cytosol)
   Genes: WP_077811454.1

2. Methionine synthase, EC 2.1.1.13
   5-Methyltetrahydrofolate + L-Homocysteine → H+ + L-Methionine + 5,6,7,8-Tetrahydrofolate  (cytosol)
   Genes: WP_077813777.1

3. Methionine adenosyltransferase, EC 2.5.1.6
   ATP + H2O + L-Methionine → S-Adenosyl-L-methionine + Phosphate + Diphosphate  (cytosol)
   Genes: WP_077812128.1

4. Methionine oxidation (spontaneous)
   Hydrogen peroxide + L-Methionine → H2O + L-Methionine Sulfoxide  (cytosol)
   Genes: none (spontaneous)

5. L-methionine-S-oxide reductase, EC 1.8.4.14
   L-Methionine Sulfoxide + Reduced thioredoxin → H2O + L-Methionine + Oxidized thioredoxin  (cytosol)
   Genes: WP_077812522.1 or (WP_077812522.1 and WP_077813269.1) or (WP_077812522.1 and WP_077813770.1)

6. Methionine oxidation 2 (spontaneous)
   Hydrogen peroxide + L-Methionine → H2O + L-methionine-R-sulfoxide  (cytosol)
   Genes: none (spontaneous)

7. L-methionine-R-sulfoxide reductase, EC 1.8.4.14
   L-methionine-R-sulfoxide + Reduced thioredoxin → H2O + L-Methionine + Oxidized thioredoxin  (cytosol)
   Genes: WP_077812522.1 or WP_077813902.1 or (WP_077812789.1 and WP_077813269.1) or (WP_077812789.1 and WP_077813770.1)

8. S-adenosylhomocysteine nucleosidase, EC 3.2.2.9
   S-Adenosyl-L-homocysteine + H2O → Adenine + S-Ribosyl-L-homocysteine  (cytosol)
   Genes: WP_077813929.1

9. Homoserine O trans acetylase, EC 2.3.1.31
   Acetyl-CoA + L-Homoserine ⇌ Coenzyme A + O Acetyl L homoserine  (cytosol)
   Genes: WP_077814138.1 and WP_077814139.1

10. Metb1, EC 2.5.1.48
   L-Cysteine + O Acetyl L homoserine → Acetate + L-Cystathionine + H+  (cytosol)

11. Cystathionine b-lyase, EC 4.4.1.8
   L-Cystathionine + H2O → L-Homocysteine + Ammonium + Pyruvate  (cytosol)
   Genes: WP_077811507.1

Genes: WP_077811454.1, WP_077813929.1, WP_077811507.1, WP_077814138.1, WP_077814139.1, WP_077812128.1, WP_077813777.1, WP_077812522.1, WP_077813269.1, WP_077813770.1, WP_077813902.1, WP_077812789.1